One subsystem of Chlorella Ohadii GEM (fayazsoleymani/c_ohadii_GEM), a genome-scale metabolic model of Chlorella ohadii: 10 reactions and 23 genes.
The model file names no subsystems; reactions are grouped by the subsystem or pathway that their identifiers have in BiGG, VMH, KEGG or MetaCyc, so a group may be only a fragment of its pathway.

1. NAD+-dependent isocitrate dehydrogenase, EC 1.1.1.286, 1.1.1.41
   D-threo-isocitrate [mitochondrion] + NAD+ [mitochondrion] + 7.55822e-06 prot_KAI7844692.1 [0] => CO2 [mitochondrion] + NADH [mitochondrion] + 2-oxoglutarate [mitochondrion]
   Genes: KAI7838779.1

2. dihydrolipoamide dehydrogenase;2-oxoglutarate dehydrogenase;2-ketoglutarate dehydrogenase system_mitochondrion, EC 1.2.1.105
   CoA [mitochondrion] + NAD+ [mitochondrion] + 2-oxoglutarate [mitochondrion] => pmet_2OXOGLUTARATEDEH-RXN [0]
   Genes: (KAI7839906.1 and KAI7843659.1 and KAI7843660.1) or KAI7838140.1

3. malate dehydrogenase;malate dehydrogenase (NAD-linked);malate dehydrogenase (NAD)_cytoplasm, EC 1.1.1.37
   (S)-malate [cytoplasm] + NAD+ [cytoplasm] => pmet_MALATE-DEH-RXN [0]
   Genes: KAI7836927.1 or (KAI7836254.1 and KAI7845353.1) or KAI7845195.1

4. succinate-CoA ligase;succinyl-CoA synthetase, EC 6.2.1.4
   phosphate + GDP + succinyl-CoA => CoA + GTP + succinate  (mitochondrion)
   Genes: KAI7839672.1

5. succinate dehydrogenase;succinate:quinone oxidoreductase;succinate dehydrogenase (ubiquinone);succinate-ubiquinone reductase, EC 1.3.5.1
   Ubiquinones [mitochondrion] + succinate [mitochondrion] => pmet_SUCCINATE-DEHYDROGENASE-UBIQUINONE-RXN [0]
   Genes: (KAI7835908.1 and KAI7836740.1) or KAI7844436.1

6. fumarase;fumarase B;fumarate hydratase;fumarase C;fumarase A, EC 4.2.1.2
   H2O + fumarate => (S)-malate  (mitochondrion)
   Genes: KAI7836418.1

7. D-threo-isocitrate hydro-lyase (cis-aconitate-forming);aconitate hydratase;aconitase
   D-threo-isocitrate => cis-aconitate + H2O  (mitochondrion)
   Genes: KAI7840319.1

8. citrate dehydratase;aconitase;aconitate hydratase;citrate hydro-lyase;citrate hydro-lyase (cis-aconitate-forming);Cytoplasmic aconitate hydratase
   cis-aconitate + H2O => citrate  (mitochondrion)
   Genes: KAI7840319.1

9. succinyl-CoA synthetase;succinyl-CoA ligase;succinate-CoA ligase;succinyl-CoA synthetase (ADP-forming);Succinyl-CoA ligase, EC 6.2.1.5
   ADP + phosphate + succinyl-CoA => ATP + CoA + succinate  (mitochondrion)
   Genes: KAI7836378.1 and KAI7836379.1 and KAI7839672.1

10. citrate synthase, EC 2.3.3.3, 2.3.3.16, 2.3.3.1
   oxaloacetate [mitochondrion] + H2O [mitochondrion] + acetyl-CoA [mitochondrion] => pmet_CITSYN-RXN [0]
   Genes: KAI7838692.1 or KAI7839387.1 or KAI7838041.1 or KAI7838691.1 or KAI7837259.1 or KAI7838690.1 Closed in the default model.

Genes: KAI7838779.1, KAI7835908.1, KAI7836740.1, KAI7844436.1, KAI7839906.1, KAI7843659.1, KAI7843660.1, KAI7838140.1, KAI7836927.1, KAI7836254.1, KAI7845353.1, KAI7845195.1, KAI7840319.1, KAI7839672.1, KAI7836418.1, KAI7836378.1, KAI7836379.1, KAI7838692.1, KAI7839387.1, KAI7838041.1, KAI7838691.1, KAI7837259.1, KAI7838690.1

Subsystem: TCA cycle III (animals)